5-methoxycarbonylmethyl-2-thiouridine-tRNA biosynthesis in Ogataea parapolymorpha DL-1

Class: tRNA modification. Proteins placed by automatic annotation (unreviewed entries).

Member: tRNA carboxymethyluridine synthase (EC 2.3.1.311). Genes: HPODL_00488 (W1QG70)
  uridine(34) in tRNA + acetyl-CoA + S-adenosyl-L-methionine + H2O = 5-(carboxymethyl)uridine(34) in tRNA + 5'-deoxyadenosine + L-methionine + CoA + 2 H(+) [RHEA:61020]
Other members. Genes: NCS6 (HPODL_02616, W1Q6X8), HPODL_03066 (W1Q7R9), HPODL_03895 (W1QCF3), HPODL_03740 (W1QEH1), HPODL_04844 (W1QIE3), URM1 (HPODL_02230, W1QKU6)
